Protein homeostasis > ubiquitin-proteasome system > ubiquitin-fold protein deconjugation > ubiquitin deconjugation > OTU deubiquitinase activities
Amborella trichopoda, MapMan bin assignment (PLAZA 5.0)

Identifier: 19.2.3.1.2
Parent bin: Protein homeostasis > ubiquitin-proteasome system > ubiquitin-fold protein deconjugation > ubiquitin deconjugation
Child terms with annotated genes: Protein homeostasis > ubiquitin-proteasome system > ubiquitin-fold protein deconjugation > ubiquitin deconjugation > OTU deubiquitinase activities > deubiquitinase (OTU1) (1); Protein homeostasis > ubiquitin-proteasome system > ubiquitin-fold protein deconjugation > ubiquitin deconjugation > OTU deubiquitinase activities > deubiquitinase (OTU2) (1); Protein homeostasis > ubiquitin-proteasome system > ubiquitin-fold protein deconjugation > ubiquitin deconjugation > OTU deubiquitinase activities > deubiquitinase (OTU3-4) (3); Protein homeostasis > ubiquitin-proteasome system > ubiquitin-fold protein deconjugation > ubiquitin deconjugation > OTU deubiquitinase activities > deubiquitinase (OTU5) (2); Protein homeostasis > ubiquitin-proteasome system > ubiquitin-fold protein deconjugation > ubiquitin deconjugation > OTU deubiquitinase activities > deubiquitinase (OTU6-12) (5)

Protein homeostasis > ubiquitin-proteasome system > ubiquitin-fold protein deconjugation > ubiquitin deconjugation > OTU deubiquitinase activities > deubiquitinase (OTU1) (1):
ATR0582G144

Protein homeostasis > ubiquitin-proteasome system > ubiquitin-fold protein deconjugation > ubiquitin deconjugation > OTU deubiquitinase activities > deubiquitinase (OTU2) (1):
ATR0794G016

Protein homeostasis > ubiquitin-proteasome system > ubiquitin-fold protein deconjugation > ubiquitin deconjugation > OTU deubiquitinase activities > deubiquitinase (OTU3-4) (3):
ATR0605G235, ATR0618G402, ATR0820G115

Protein homeostasis > ubiquitin-proteasome system > ubiquitin-fold protein deconjugation > ubiquitin deconjugation > OTU deubiquitinase activities > deubiquitinase (OTU5) (2):
ATR0665G323, ATR0564G214

Protein homeostasis > ubiquitin-proteasome system > ubiquitin-fold protein deconjugation > ubiquitin deconjugation > OTU deubiquitinase activities > deubiquitinase (OTU6-12) (5):
ATR0582G009 ATR0680G121 ATR0762G017 ATR0763G078 ATR0820G275
